Pathway: Biotin metabolism - Marinobacter sp. JH2
KEGG pathway marj00780
Organism: Marinobacter sp. JH2 (Prokaryotes > Bacteria > other Gammaproteobacteria > Marinobacter)
The steps and any description are KEGG's general ones. This genome's genes are matched to them by orthology.
Class: Metabolism > Metabolism of cofactors and vitamins

Biotin (vitamin H or vitamin B7) is the essential cofactor of biotin-dependent carboxylases, such as pyruvate carboxylase and acetyl-CoA carboxylase. Mammals cannot synthesize biotin, while in bacteria, fungi, and plants it is synthesized from pimelate thioester through different pathways. In E. coli and many organisms, pimelate thioester is derived from malonyl-ACP. The pathway starts with the methylation to malonyl-ACP methyl ester, followed by the fatty acid chain elongation cycle to form pimeloyl-ACP methyl ester, which is then demethylated to form pimeloyl-ACP. Pimeloyl-ACP is converted to biotin through the final four steps in the biotin bicyclic ring assembly, which are conserved among biotin-producing organisms. In B. subtilis, biotin is derived from pimeloyl-ACP formed by oxidative cleavage of long-chain acyl-ACPs. Some bacteria synthesize biotin from pimeloyl-CoA derived from pimelate. Biotin is covalently attached to biotin-dependent carboxylase by biotin protein ligase, also known as holocarboxylase synthase in mammals, to form an active holocarboxylase. After degradation of the biotinylated carboxylase into biocytin, it is further degraded by biotinidase to release free biotin, which is recycled in holocarboxylase synthesis. Biotin is catabolized by beta-oxidation of the valeric acid side chain or oxidation of sulfur in the heterocyclic ring.

## Pimeloyl-ACP biosynthesis, BioC-BioH pathway, malonyl-ACP => pimeloyl-ACP (module M00572, complete in this genome)
Step 1: Malonyl-[acyl-carrier protein] => Malonyl-[acp] methyl ester. S-Adenosyl-L-methionine + Malonyl-[acyl-carrier protein] <=> S-Adenosyl-L-homocysteine + Malonyl-[acp] methyl ester (R09543, EC 2.1.1.197). Catalysed by malonyl-CoA O-methyltransferase: bioC (MARI_03470).
Step 2: Malonyl-[acp] methyl ester => 3-Ketoglutaryl-[acp] methyl ester. Malonyl-[acp] methyl ester + Malonyl-[acyl-carrier protein] <=> 3-Ketoglutaryl-[acp] methyl ester + CO2 + Acyl-carrier protein (R10115, EC 2.3.1.179, 2.3.1.41). Catalysed by 3-oxoacyl-[acyl-carrier-protein] synthase I: fabB (MARI_00290); 3-oxoacyl-[acyl-carrier-protein] synthase II: fabF (MARI_15270).
Step 3: 3-Ketoglutaryl-[acp] methyl ester => 3-Hydroxyglutaryl-[acp] methyl ester. 3-Ketoglutaryl-[acp] methyl ester + NADPH + H+ <=> 3-Hydroxyglutaryl-[acp] methyl ester + NADP+ (R10116, EC 1.1.1.100). Catalysed by 3-oxoacyl-[acyl-carrier protein] reductase: fabG_1 (MARI_15290), MARI_16800, fabG_2 (MARI_17060).
Step 4: 3-Hydroxyglutaryl-[acp] methyl ester => Enoylglutaryl-[acp] methyl ester. 3-Hydroxyglutaryl-[acp] methyl ester <=> Enoylglutaryl-[acp] methyl ester + H2O (R10117, EC 4.2.1.59). Catalysed by 3-hydroxyacyl-[acyl-carrier-protein] dehydratase: fabZ (MARI_05270).
Step 5: Enoylglutaryl-[acp] methyl ester => Glutaryl-[acp] methyl ester. Enoylglutaryl-[acp] methyl ester + NADPH + H+ <=> Glutaryl-[acp] methyl ester + NADP+ (R10118, EC 1.3.1.10). Catalysed by enoyl-[acyl-carrier protein] reductase I: fabI (MARI_12150).
Step 6: Glutaryl-[acp] methyl ester => 3-Ketopimeloyl-[acp] methyl ester. Glutaryl-[acp] methyl ester + Malonyl-[acyl-carrier protein] <=> 3-Ketopimeloyl-[acp] methyl ester + CO2 + Acyl-carrier protein (R10119, EC 2.3.1.179, 2.3.1.41). Catalysed by 3-oxoacyl-[acyl-carrier-protein] synthase I: fabB; 3-oxoacyl-[acyl-carrier-protein] synthase II: fabF.
Step 7: 3-Ketopimeloyl-[acp] methyl ester => 3-Hydroxypimeloyl-[acp] methyl ester. 3-Ketopimeloyl-[acp] methyl ester + NADPH + H+ <=> 3-Hydroxypimeloyl-[acp] methyl ester + NADP+ (R10120, EC 1.1.1.100). Catalysed by 3-oxoacyl-[acyl-carrier protein] reductase: fabG_1, MARI_16800, fabG_2.
Step 8: 3-Hydroxypimeloyl-[acp] methyl ester => Enoylpimeloyl-[acp] methyl ester. 3-Hydroxypimeloyl-[acp] methyl ester <=> Enoylpimeloyl-[acp] methyl ester + H2O (R10121, EC 4.2.1.59). Catalysed by 3-hydroxyacyl-[acyl-carrier-protein] dehydratase: fabZ.
Step 9: Enoylpimeloyl-[acp] methyl ester => Pimeloyl-[acyl-carrier protein] methyl ester. Enoylpimeloyl-[acp] methyl ester + NADPH + H+ <=> Pimeloyl-[acyl-carrier protein] methyl ester + NADP+ (R10122, EC 1.3.1.10). Catalysed by enoyl-[acyl-carrier protein] reductase I: fabI.
Step 10: Pimeloyl-[acyl-carrier protein] methyl ester => Pimeloyl-[acyl-carrier protein]. Pimeloyl-[acyl-carrier protein] methyl ester + H2O <=> Pimeloyl-[acyl-carrier protein] + Methanol (R09725, EC 3.1.1.85). Catalysed by pimeloyl-[acyl-carrier protein] methyl ester esterase: MARI_05680.

## Biotin biosynthesis, pimeloyl-ACP/CoA => biotin (module M00123, complete in this genome)
Step 1: Pimeloyl-[acyl-carrier protein] => 8-Amino-7-oxononanoate. Pimeloyl-[acyl-carrier protein] + L-Alanine <=> 8-Amino-7-oxononanoate + Acyl-carrier protein + CO2 (R10124, EC 2.3.1.47). Catalysed by 8-amino-7-oxononanoate synthase: bioF (MARI_03460).
Step 2: New starting compound: Pimeloyl-CoA => 8-Amino-7-oxononanoate. Pimeloyl-CoA + L-Alanine <=> 8-Amino-7-oxononanoate + CoA + CO2 (R03210, EC 2.3.1.47). Catalysed by 8-amino-7-oxononanoate synthase: bioF.
Step 3: 8-Amino-7-oxononanoate => 7,8-Diaminononanoate. S-Adenosyl-L-methionine + 8-Amino-7-oxononanoate <=> S-Adenosyl-4-methylthio-2-oxobutanoate + 7,8-Diaminononanoate (R03231, EC 2.6.1.62). Catalysed by adenosylmethionine---8-amino-7-oxononanoate aminotransferase: bioA (MARI_01010).
Step 4: 7,8-Diaminononanoate => Dethiobiotin. ATP + 7,8-Diaminononanoate + CO2 <=> ADP + Orthophosphate + Dethiobiotin (R03182, EC 6.3.3.3). Catalysed by dethiobiotin synthetase: bioD1 (MARI_03480).
Step 5: Dethiobiotin => Biotin. Dethiobiotin + Sulfur donor + 2 S-Adenosyl-L-methionine + 2 e- + 2 H+ <=> Biotin + 2 L-Methionine + 2 5'-Deoxyadenosine (R01078, EC 2.8.1.6). Catalysed by biotin synthase: bioB (MARI_03450).

## Further reactions
  8-Amino-7-(carboxyamino)nonanoate => Dethiobiotin. 8-Amino-7-(carboxyamino)nonanoate + ATP <=> Dethiobiotin + ADP + Orthophosphate (R12934, EC 6.3.3.3). Catalysed by dethiobiotin synthetase: bioD1.
  Biotin => Biotinyl-5'-AMP. ATP + Biotin <=> Diphosphate + Biotinyl-5'-AMP (R01074, EC 6.3.4.15). Catalysed by BirA family transcriptional regulator, biotin operon repressor / biotin---[acetyl-CoA-carboxylase] ligase: birA (MARI_23370).
  Biotinyl-5'-AMP => Holo-[carboxylase]. Biotinyl-5'-AMP + Apo-[carboxylase] <=> AMP + Holo-[carboxylase] (R05145, EC 6.3.4.15). Catalysed by BirA family transcriptional regulator, biotin operon repressor / biotin---[acetyl-CoA-carboxylase] ligase: birA.
  Biotin sulfoxide => Biotin. Biotin sulfoxide + NADPH + H+ <=> Biotin + NADP+ + H2O (R10127, EC 1.-.-.-). Catalysed by biotin/methionine sulfoxide reductase: dmsA (MARI_25290).

## Compounds on the reference map, across all species
L-Lysine; Urea; Biotin; 7,8-Diaminononanoate; Pimeloyl-CoA; 8-Amino-7-oxononanoate; Malonyl-[acyl-carrier protein]; Biotinyl-CoA; Dethiobiotin; Pimelate; Biocytin; Biotinyl-5'-AMP; Holo-[carboxylase]; Malonyl-[acp] methyl ester; Pimeloyl-[acyl-carrier protein]; Pimeloyl-[acyl-carrier protein] methyl ester; 3-Ketoglutaryl-[acp] methyl ester; 3-Hydroxyglutaryl-[acp] methyl ester; Enoylglutaryl-[acp] methyl ester; Glutaryl-[acp] methyl ester; 3-Ketopimeloyl-[acp] methyl ester; 3-Hydroxypimeloyl-[acp] methyl ester; Enoylpimeloyl-[acp] methyl ester; Bisnorbiotin; Tetranorbiotin; Biotin sulfoxide; Biotin sulfone; Long-chain acyl-[acyl-carrier protein]; 8-Amino-7-(carboxyamino)nonanoate

## Modules complete in this genome
  Biotin biosynthesis, pimeloyl-ACP/CoA => biotin (M00123)
  Pimeloyl-ACP biosynthesis, BioC-BioH pathway, malonyl-ACP => pimeloyl-ACP (M00572)

## Related pathways
  Fatty acid biosynthesis; Lysine degradation
